Organism: Cucumis melo

Inferred computationally, by protein orthology, from the curated rice pathway; names of forms and residue numbers follow that pathway's proteins.

Steps:

Step 1. Binding of ORC at replication origin
Inputs: ATP + ORC1-6 + origin of replication
Outputs: Origin of replication:ORC1-6
Compartment: nucleoplasm
Where:
  ORC1-6 = complex of LOC103484307, LOC103487905, LOC103504706, LOC103496703, LOC103497710, MELO3C008530.2
  Origin of replication:ORC1-6 = complex of ORC1-6, origin of replication

Members (6): LOC103484307, LOC103487905, LOC103496703, LOC103497710, LOC103504706, MELO3C008530.2

Name of the pathway: Assembly of pre-replication complex
Plant Reactome R-CML-9640882

Parent pathway: G1/S transition